# Providencia stuartii ATCC 33672

Carbohydrate-active enzymes of this genome, by CAZy family (locus or protein name [GenBank protein]).
Taxonomy ID: 588
Lineage: cellular organisms; Bacteria; Pseudomonadati; Pseudomonadota; Gammaproteobacteria; Enterobacterales; Morganellaceae; Providencia
Glycoside Hydrolases (GH) in 28 proteins; GlycosylTransferases (GT) in 36 proteins; Carbohydrate Esterases (CE) in 3 proteins; Auxiliary Activitys (AA) in 4 proteins; Carbohydrate-Binding Modules (CBM) in 4 proteins

GH1
  DR96_49 [AIN63627.1]
  DR96_2479 [AIN65968.1]
GH3
  DR96_3486 (NagZ) [AIN62607.1]
  DR96_991 [AIN63657.1]
GH4
  DR96_266 (ChbF) [AIN65446.1]
GH6
  DR96_3573 (Cela1) [AIN64564.1]
GH15
  DR96_1259 [AIN63329.1]
GH18
  DR96_2693 [AIN65221.1]
  DR96_3962 (ChiA) [AIN64355.1]
  DR96_2626 [AIN65295.1]
GH20
  DR96_2383 (ChB) [AIN65991.1]
  DR96_187 [AIN65795.1]
GH23
  DR96_2021 [AIN64242.1]
  DR96_1790 (SlT) [AIN64695.1]
  DR96_2766 (EmtA) [AIN64874.1]
GH23+CBM50+CBM50
  DR96_1918 (MltD) [AIN63022.1]
GH32
  DR96_174 [AIN66022.1]
GH65
  DR96_239 (TrepP) [AIN65302.1]
GH73
  DR96_1531 [AIN63615.1]
  DR96_2584 (FlgJ) [AIN63050.1]
GH102
  DR96_311 (MltA) [AIN65638.1]
GH103
  DR96_2982 [AIN64807.1]
GHnc
  DR96_1763 [AIN65796.1]
  DR96_3127 [AIN65092.1]
  DR96_4003 [AIN62221.1]
  DR96_3095 [AIN65276.1]
  DR96_3494 [AIN63453.1]
GT2
  DR96_1971 (BcsA) [AIN64170.1]
  DR96_2784 (ArnC) [AIN65914.1]
  DR96_1656 [AIN62537.1]
  DR96_1009 [AIN62429.1]
GT4
  DR96_1048 (RfaG) [AIN64216.1]
  DR96_1043 [AIN64828.1]
  DR96_1014 [AIN63346.1]
  DR96_1011 [AIN65868.1]
GT5
  DR96_1294 (GlgA) [AIN65060.1]
GT8
  DR96_1044 (RfaJ) [AIN62344.1]
  DR96_1040 (fragment) [AIN62324.1]
  DR96_1046 [AIN65359.1]
GT9
  DR96_1033 (RfaF) [AIN64003.1]
  DR96_1049 (RfaQ) [AIN63697.1]
  DR96_1034 (RfaC) [AIN63612.1]
GT19
  DR96_278 (LpxB) [AIN64715.1]
GT25
  DR96_1059 [AIN64556.1]
GT26
  DR96_841 [AIN65154.1]
GT28
  DR96_3932 (MurG) [AIN63725.1]
GT30
  DR96_1036 [AIN64279.1]
GT32
  DR96_1060 [AIN65396.1]
GT35
  DR96_20 (GlgP) [AIN65630.1]
GT51
  DR96_3763 (PbpC) [AIN65420.1]
  DR96_448 (MtgA) [AIN62811.1]
  DR96_1187 (MrcA) [AIN63530.1]
  DR96_128 (MrcB) [AIN62936.1]
GT56
  DR96_843 (WecF) [AIN64880.1]
GT83
  DR96_1542 (ArnT) [AIN64019.1]
  DR96_2787 [AIN62751.1]
GT119
  DR96_3933 (FtsW) [AIN65395.1]
  DR96_2130 (MrdB) [AIN65433.1]
GT120
  DR96_842 [AIN63711.1]
GT121
  DR96_1045 [AIN65105.1]
  DR96_1039 [AIN65369.1]
GT122
  DR96_1010 [AIN65669.1]
GTnc
  DR96_1013 [AIN65342.1]
CE9
  DR96_2172 (NagA) [AIN65173.1]
  DR96_1422 (NagA) [AIN64371.1]
CE11
  DR96_3926 (LpxC) [AIN63618.1]
AA10
  DR96_3210 (CbP) [AIN62249.1]
  DR96_3963 (CbP) [AIN65626.1]
  DR96_2894 (CbP) [AIN62797.1]
  DR96_2698 (CbP) [AIN63151.1]
CBM48+GH13
  DR96_1295 (GlgB) [AIN62729.1]
CBM50
  DR96_2956 [AIN63632.1]
  DR96_226 (NlpD) [AIN65652.1]